Rhizobium jaguaris CCGE525
==========================

Carbohydrate-active enzymes of this genome, by CAZy family (locus or protein name [GenBank protein]).
Taxonomy ID: 1312183
Lineage: cellular organisms; Bacteria; Pseudomonadati; Pseudomonadota; Alphaproteobacteria; Hyphomicrobiales; Rhizobiaceae; Martinezella
Glycoside Hydrolases (GH) in 51 proteins; GlycosylTransferases (GT) in 66 proteins; Carbohydrate Esterases (CE) in 6 proteins; Carbohydrate-Binding Modules (CBM) in 6 proteins

GH1 (1): CCGE525_18045 [AYG60499.1]
GH2 (3): CCGE525_29655 [AYG62886.1]; CCGE525_11445 [AYG59334.1]; CCGE525_30775 [AYG63086.1]
GH3 (3): CCGE525_09325 [AYG58977.1]; CCGE525_26680 [AYG62375.1]; CCGE525_32745 [AYG63863.1]
GH4 (2): CCGE525_29700 [AYG62894.1]; CCGE525_29675 [AYG63800.1]
GH5 (2): CCGE525_01720 [AYG57679.1]; CCGE525_33935 [AYG63887.1]
GH8 (1): CCGE525_31685 [AYG63243.1]
GH13 (2): CCGE525_04350 [AYG58133.1]; CCGE525_14305 [AYG59848.1]
GH15 (1): CCGE525_28355 [AYG62660.1]
GH16 (3): CCGE525_29445 [AYG62852.1]; CCGE525_28555 [AYG62697.1]; CCGE525_29575 [AYG63798.1]
GH20 (1): CCGE525_01800 [AYG57691.1]
GH23 (6): CCGE525_12980 [AYG59609.1]; CCGE525_31040 [AYG63131.1]; CCGE525_07000 [AYG58585.1]; CCGE525_12955 [AYG59605.1]; CCGE525_37640 [AYG64452.1]; CCGE525_37240 [AYG64394.1]
GH25 (3): CCGE525_05340 [AYG58303.1]; CCGE525_28840 [AYG62744.1]; CCGE525_13000 [AYG59613.1]
GH26 (1): CCGE525_24330 [AYG61987.1]
GH38 (1): CCGE525_30870 [AYG63103.1]
GH42 (2): CCGE525_21015 [AYG61584.1]; CCGE525_32945 [AYG63459.1]
GH43+CBM91 (1): CCGE525_11425 [AYG59330.1]
GH51 (1): CCGE525_13245 [AYG59659.1]
GH94 (1): CCGE525_30780 [AYG63087.1]
GH102 (1): CCGE525_00050 [AYG57401.1]
GH103 (3): CCGE525_13005 [AYG59614.1]; CCGE525_22015 [AYG61192.1]; CCGE525_17505 [AYG60405.1]
GH127 (2): CCGE525_27845 [AYG62571.1]; CCGE525_30905 [AYG63108.1]
GH144 (2): CCGE525_18970 [AYG60662.1]; CCGE525_20480 [AYG60923.1]
GH154 (1): CCGE525_21160 [AYG61047.1]
GH172 (1): CCGE525_09395 [AYG58989.1]
GHnc (2): CCGE525_21170 [AYG61588.1]; CCGE525_04240 [AYG58113.1]
GT1 (3): CCGE525_29730 [AYG62900.1]; CCGE525_29740 [AYG62902.1]; CCGE525_34405 [AYG63933.1]
GT2 (18): CCGE525_23095 [AYG61766.1]; CCGE525_29425 [AYG62848.1]; CCGE525_29460 [AYG62854.1]; CCGE525_26900 [AYG62413.1]; CCGE525_29430 [AYG62849.1]; CCGE525_01045 [AYG57559.1]; CCGE525_24325 [AYG61986.1]; CCGE525_06850 [AYG58561.1]; CCGE525_12130 (fragment) [AYG59461.1]; CCGE525_29435 [AYG62850.1]; CCGE525_01035 [AYG57557.1]; CCGE525_20510 [AYG60928.1]; CCGE525_01050 [AYG57560.1]; CCGE525_31675 (BcsA) [AYG63242.1]; CCGE525_36485 [AYG64229.1]; CCGE525_33050 [AYG63479.1]; CCGE525_35035 (NodC) [AYG64033.1]; CCGE525_29470 [AYG63796.1]
GT2+GT2 (1): CCGE525_08085 [AYG61361.1]
GT4 (15): CCGE525_29625 [AYG62882.1]; CCGE525_07865 [AYG58732.1]; CCGE525_12720 [AYG59562.1]; CCGE525_07880 [AYG58735.1]; CCGE525_29640 [AYG62884.1]; CCGE525_01060 [AYG57562.1]; CCGE525_21655 [AYG61128.1]; CCGE525_20505 [AYG60927.1]; CCGE525_13670 [AYG59734.1]; CCGE525_12805 [AYG59578.1]; CCGE525_29735 [AYG62901.1]; CCGE525_29790 [AYG62911.1]; CCGE525_26950 [AYG62422.1]; CCGE525_14340 [AYG59854.1]; CCGE525_26915 [AYG63748.1]
GT4+GT4 (1): CCGE525_26920 [AYG62416.1]
GT5 (1): CCGE525_17785 (GlgA) [AYG60454.1]
GT8 (1): CCGE525_16930 [AYG61511.1]
GT19 (1): CCGE525_09825 [AYG59058.1]
GT20 (1): CCGE525_02705 (OtsA) [AYG57841.1]
GT25 (4): CCGE525_01735 [AYG57680.1]; CCGE525_16850 [AYG61509.1]; CCGE525_34010 [AYG63641.1]; CCGE525_34005 [AYG63640.1]
GT26 (1): CCGE525_04315 [AYG58128.1]
GT30 (1): CCGE525_05005 [AYG61305.1]
GT35 (1): CCGE525_17770 [AYG60451.1]
GT41 (2): CCGE525_16710 [AYG60275.1]; CCGE525_04185 [AYG61285.1]
GT51 (6): CCGE525_00760 [AYG57516.1]; CCGE525_21445 [AYG61597.1]; CCGE525_08500 [AYG58837.1]; CCGE525_06645 [AYG58523.1]; CCGE525_01960 (PbpC) [AYG57716.1]; CCGE525_31870 [AYG63273.1]
GT73 (1): CCGE525_13680 [AYG59736.1]
GT83 (1): CCGE525_06845 [AYG58560.1]
GT84+GH189+GH94 (1): CCGE525_21540 [AYG61106.1]
GT107 (1): CCGE525_12505 [AYG59525.1]
GT119 (1): CCGE525_12900 (FtsW) [AYG59595.1]
GT121 (1): CCGE525_21645 [AYG61126.1]
GTnc (3): CCGE525_05135 [AYG58266.1]; CCGE525_13675 [AYG59735.1]; CCGE525_36480 [AYG64228.1]
CE4 (4): CCGE525_07440 [AYG58661.1]; CCGE525_22955 [AYG61745.1]; CCGE525_14540 (PuuE) [AYG59891.1]; CCGE525_35030 (NodB) [AYG64032.1]
CE9 (1): CCGE525_21305 (NagA) [AYG61069.1]
CE11 (1): CCGE525_12850 [AYG59586.1]
CBM48+GH13 (2): CCGE525_17795 (GlgX) [AYG60456.1]; CCGE525_17775 (GlgB) [AYG60452.1]
CBM50 (2): CCGE525_17465 [AYG60397.1]; CCGE525_07180 [AYG61350.1]
CBM50+CBM50 (1): CCGE525_09370 [AYG58985.1]